Organism: Armillaria ostoyae. Proteins placed by automatic annotation (unreviewed entries).

Sub-pathway: acetoacetyl-CoA from succinyl-CoA
Step 1 of 1: 3-oxoacid CoA-transferase (EC 2.8.3.5). Genes: ARMOST_08026 (A0A284R7F4)
  a 3-oxo acid + succinyl-CoA = a 3-oxoacyl-CoA + succinate [RHEA:24564]

Pathway: succinyl-CoA degradation (ketone metabolism) in Armillaria ostoyae.
